Trueperella pyogenes 09KM1269
=============================

Carbohydrate-active enzymes of this genome, by CAZy family (locus or protein name [GenBank protein]).
Taxonomy ID: 1661
Lineage: cellular organisms; Bacteria; Bacillati; Actinomycetota; Actinomycetes; Actinomycetales; Actinomycetaceae; Trueperella
Glycoside Hydrolases (GH) in 40 proteins; GlycosylTransferases (GT) in 29 proteins; Carbohydrate Esterases (CE) in 2 proteins; Carbohydrate-Binding Modules (CBM) in 11 proteins

GH2
  QEV13_09370 [WHU60832.1]
  QEV13_09275 [WHU60814.1]
  QEV13_00320 (UidA) [WHU61128.1]
  QEV13_09325 [WHU60824.1]
  QEV13_09685 [WHU60889.1]
GH3
  QEV13_00330 [WHU61130.1]
GH4
  QEV13_08010 [WHU60581.1]
GH13
  QEV13_01490 (TreY) [WHU61352.1]
  QEV13_05260 [WHU62046.1]
  QEV13_08180 [WHU60611.1]
  QEV13_10405 (TreS) [WHU61024.1]
  QEV13_05240 [WHU62042.1]
  QEV13_10410 [WHU61025.1]
  QEV13_09550 [WHU60864.1]
  QEV13_10355 [WHU61016.1]
  QEV13_05010 [WHU61996.1]
GH16
  QEV13_07880 [WHU60562.1]
  QEV13_06525 [WHU60304.1]
GH20+CBM32
  QEV13_09365 [WHU60831.1]
GH29
  QEV13_06840 [WHU60367.1]
GH31
  QEV13_06470 [WHU60293.1]
  QEV13_09185 (YicI) [WHU60797.1]
  QEV13_05025 [WHU61999.1]
GH33
  QEV13_03745 [WHU61758.1]
GH33+GH123+CBM32
  QEV13_06645 [WHU60328.1]
GH36
  QEV13_07860 [WHU60558.1]
  QEV13_06530 [WHU60305.1]
GH63
  QEV13_09300 [WHU60819.1]
GH77
  QEV13_00220 (MalQ) [WHU61113.1]
GH101+CBM32
  QEV13_10500 [WHU61043.1]
GH112
  QEV13_06895 (GnpA) [WHU60378.1]
GH123
  QEV13_06150 [WHU60237.1]
GH136
  QEV13_04895 [WHU61973.1]
GT2
  QEV13_00155 [WHU61103.1]
  QEV13_01865 [WHU61418.1]
  QEV13_04745 [WHU61945.1]
  QEV13_04845 [WHU61964.1]
  QEV13_08060 [WHU60589.1]
  QEV13_04830 [WHU61961.1]
  QEV13_04850 [WHU61965.1]
  QEV13_00140 [WHU61100.1]
  QEV13_00125 [WHU61097.1]
  QEV13_00165 [WHU61105.1]
  QEV13_04695 [WHU61936.1]
  QEV13_10120 [WHU62150.1]
GT4
  QEV13_00110 [WHU61094.1]
  QEV13_01560 [WHU61360.1]
  QEV13_04790 [WHU61954.1]
  QEV13_04735 [WHU61943.1]
  QEV13_04775 [WHU61951.1]
  QEV13_03195 [WHU61659.1]
  QEV13_04800 [WHU61956.1]
  QEV13_02255 (GlgA) [WHU61485.1]
GT28
  QEV13_00915 (MurG) [WHU61243.1]
GT35
  QEV13_10440 [WHU61031.1]
GT39
  QEV13_05610 [WHU60134.1]
GT51
  QEV13_08195 [WHU60613.1]
  QEV13_07335 [WHU60464.1]
GT119
  QEV13_00910 [WHU61242.1]
  QEV13_07560 [WHU60501.1]
GTnc
  QEV13_04750 [WHU61946.1]
  QEV13_04805 [WHU61957.1]
CE9
  QEV13_10105 [WHU60970.1]
CE14
  QEV13_05370 (McA) [WHU62067.1]
CBM32
  QEV13_10490 [WHU61041.1]
CBM32+GH20+CBM32
  QEV13_10505 [WHU61044.1]
CBM48+GH13
  QEV13_10395 (GlgB) [WHU61022.1]
  QEV13_10450 (GlgX) [WHU61033.1]
  QEV13_01485 (TreZ) [WHU61351.1]
  QEV13_01495 (GlgX) [WHU61353.1]
CBM50
  QEV13_09985 [WHU60946.1]
CBM50+CBM50+CBM50+GH23
  QEV13_01350 [WHU61325.1]